Pathway: RNA degradation - Encephalitozoon intestinalis
KEGG pathway ein03018
Organism: Encephalitozoon intestinalis (Eukaryotes > Fungi > Fungi incertae sedis > Microsporidia)
Projected from a reference pathway through KEGG orthologs, so not all of it need apply to this organism.
Only part of this genome's gene assignments is listed here.
Class: Genetic Information Processing > Folding, sorting and degradation

The correct processing, quality control and turnover of cellular RNA molecules are critical to many aspects in the expression of genetic information. In eukaryotes, two major pathways of mRNA decay exist and both pathways are initiated by poly(A) shortening of the mRNA. In the 5' to 3' pathway, this is followed by decapping which then permits the 5' to 3' exonucleolytic degradation of transcripts. In the 3' to 5' pathway, the exosome, a large multisubunit complex, plays a key role. The exosome exists in archaeal cells, too. In bacteria, endoribonuclease E, a key enzyme involved in RNA decay and processing, organizes a protein complex called degradosome. RNase E or R interacts with the phosphate-dependent exoribonuclease polynucleotide phosphorylase, DEAD-box helicases, and additional factors in the RNA-degrading complex.

[Genes]
- Eint_101650: enolase [K01689; EC 4.2.1.11]
- Eint_110390: molecular chaperone DnaK [K04043]
- Eint_110520: arginine methyltransferase-interacting protein [K12597]
- Eint_111260: cell division control negative transcription regulator [K12604]
- Eint_071600: mRNA decapping enzyme 2 [K12613; EC 3.6.1.62]
- Eint_051370: U6 snRNA-associated small Sm-like ribonucleoprotein [K12620]
- Eint_030280: U6 snRNA associated Sm-like protein [K12623]
- Eint_101050: polyadenylate-binding protein 2 [K13126]
